Pathway: Glycosaminoglycan biosynthesis - heparan sulfate / heparin - Zeus faber (John dory)
KEGG pathway zfa00534
Organism: Zeus faber (John dory) (Eukaryotes > Animals > Fishes > Zeiformes)
The steps and any description are KEGG's general ones. This genome's genes are matched to them by orthology.
Only part of this genome's gene assignments is listed here.
Class: Metabolism > Glycan biosynthesis and metabolism

## Reactions
(Xyl)1 (Ser)1 => (Gal)1 (Xyl)1 (Ser)1. UDP-D-galactose + G00154 <=> UDP + G00155 (R05926, EC 2.4.1.133). Catalysed by xylosylprotein 4-beta-galactosyltransferase: b4galt7 (307235485).
(Gal)2 (GlcA)1 (GlcNAc)1 (Xyl)1 (Ser)1 => (Gal)2 (GlcA)2 (GlcNAc)1 (Xyl)1 (Ser)1. UDP-D-glucuronate + G00162 <=> UDP + G00163 (R05935, EC 2.4.1.225). Catalysed by glucuronyl/N-acetylglucosaminyl transferase EXT2: ext2 (307227939).
G00164 + UDP-D-glucuronate <=> G00165 + UDP (R10138, EC 2.4.1.225). Catalysed by glucuronyl/N-acetylglucosaminyl transferase EXT2: ext2.
G00165 + UDP-N-acetyl-D-glucosamine <=> G13062 + UDP (R10139, EC 2.4.1.224). Catalysed by glucuronyl/N-acetylglucosaminyl transferase EXT2: ext2.

## Other genes on the map
hs3st3b1a (307237065): [heparan sulfate]-glucosamine 3-sulfotransferase 3 [K07809; EC 2.8.2.30]
LOC307245662 (307245662): [heparan sulfate]-glucosamine 3-sulfotransferase 3 [K07809; EC 2.8.2.30]
hs3st3l (307245983): [heparan sulfate]-glucosamine 3-sulfotransferase 3 [K07809; EC 2.8.2.30]

## Modules complete in this genome
Glycosaminoglycan biosynthesis, heparan sulfate backbone (M00059)
